Propanoate degradation in Blastococcus tunisiensis

Class: Organic acid metabolism. Proteins placed by automatic annotation (unreviewed entries).

Member: aconitate hydratase (EC 4.2.1.3). Genes: SAMN05216574_13123 (A0A1I2ME41)
  citrate = D-threo-isocitrate [RHEA:10336]
Member: 3-isopropylmalate dehydratase (EC 4.2.1.33). Genes: leuC (SAMN05216574_105194, A0A1I2CWX8)
  (2R,3S)-3-isopropylmalate = (2S)-2-isopropylmalate [RHEA:32287]
